A KEGG organism pathway
Organism: Corynebacterium ramonii FRC0011 (Prokaryotes > Bacteria > Actinomycetota > Corynebacterium)
Projected from a reference pathway through KEGG orthologs, so not all of it need apply to this organism.

[Reaction sequence 1]
(1) D-Galactose <=> alpha-D-Galactose (R10619, EC 5.1.3.3). Catalysed by aldose 1-epimerase: yihR (CulFRC11_0860).
(2) alpha-D-Galactose => alpha-D-Galactose 1-phosphate. ATP + alpha-D-Galactose <=> ADP + alpha-D-Galactose 1-phosphate (R01092, EC 2.7.1.6). Catalysed by galactokinase: galK (CulFRC11_0864), CulFRC11_1561.
(3) alpha-D-Galactose 1-phosphate + UDP-glucose <=> UDP-alpha-D-galactose + D-Glucose 1-phosphate. UDP-glucose + alpha-D-Galactose 1-phosphate <=> D-Glucose 1-phosphate + UDP-alpha-D-galactose (R00955, EC 2.7.7.12). Catalysed by UDPglucose--hexose-1-phosphate uridylyltransferase: galT (CulFRC11_0863).
(4) UDP-alpha-D-galactose <=> UDP-glucose. UDP-glucose <=> UDP-alpha-D-galactose (R00291, EC 5.1.3.2). Catalysed by UDP-glucose 4-epimerase: galE (CulFRC11_1301).

[Further reactions]
* UDP-alpha-D-galactose <=> UDP-alpha-D-galactofuranose (R00505, EC 5.4.99.9). Catalysed by UDP-galactopyranose mutase: glf (CulFRC11_2071).
* D-Tagatose 6-phosphate <=> D-Tagatose 1,6-bisphosphate. D-Tagatose 6-phosphate + ATP <=> D-Tagatose 1,6-bisphosphate + ADP (R03236, EC 2.7.1.11). Catalysed by ATP-dependent phosphofructokinase / diphosphate-dependent phosphofructokinase: pfkA (CulFRC11_0936).
* alpha-D-Glucose <=> alpha-D-Glucose 6-phosphate. ATP + alpha-D-Glucose <=> ADP + alpha-D-Glucose 6-phosphate (R01786, EC 2.7.1.2). Catalysed by glucokinase: nanK (CulFRC11_2164), glk (CulFRC11_1507).
* Sucrose => D-Glucose + D-Fructose. Sucrose + H2O <=> D-Fructose + D-Glucose (R00801, EC 3.2.1.20, 3.2.1.26). Catalysed by alpha-glucosidase: malL (CulFRC11_0066); beta-fructofuranosidase: scrB (CulFRC11_0839).
* Raffinose => Melibiose. Raffinose + H2O <=> Melibiose + D-Fructose (R02410, EC 3.2.1.26). Catalysed by beta-fructofuranosidase: scrB.
* Stachyose => D-Gal alpha 1->6D-Gal alpha 1->6D-Glucose. Stachyose + H2O <=> D-Gal alpha 1->6D-Gal alpha 1->6D-Glucose + D-Fructose (R03635, EC 3.2.1.26). Catalysed by beta-fructofuranosidase: scrB.
* D-Glucose 1-phosphate <=> UDP-glucose. UTP + D-Glucose 1-phosphate <=> Diphosphate + UDP-glucose (R00289, EC 2.7.7.9). Catalysed by UTP--glucose-1-phosphate uridylyltransferase: galU (CulFRC11_0715).
* D-Glucose 1-phosphate <=> alpha-D-Glucose 6-phosphate (R00959, EC 5.4.2.2). Catalysed by phosphoglucomutase: pgm (CulFRC11_1767).

The pathway described above: Galactose metabolism - Corynebacterium ramonii FRC0011
KEGG pathway cus00052
Class: Metabolism > Carbohydrate metabolism

[Modules complete in this genome]
* Galactose degradation, Leloir pathway, galactose => alpha-D-glucose-1P (M00632)
* UDP-Gal biosynthesis, Gal => UDP-Gal (M00554)
* UDP-Galf biosynthesis, UDP-Glc => UDP-Galf (M01004)
